Organism: Sulfuricella denitrificans skB26. Proteins placed by automatic annotation (unreviewed entries).

Member: enoyl-[acyl-carrier-protein] reductase (NADH) (EC 1.3.1.9). Genes: SCD_n01159 (S6ABT5)
  a 2,3-saturated acyl-[ACP] + NAD(+) = a (2E)-enoyl-[ACP] + NADH + H(+) [RHEA:10240]
Member: beta-ketoacyl-[acyl-carrier-protein] synthase III (EC 2.3.1.180). Genes: fabH1 (SCD_n01535, S6B3Z2)
  malonyl-[ACP] + acetyl-CoA + H(+) = 3-oxobutanoyl-[ACP] + CO2 + CoA [RHEA:12080]
Member: 3-oxoacyl-[acyl-carrier-protein] reductase (EC 1.1.1.100). Genes: fabG (SCD_n01533, S6AA72)
  a (3R)-hydroxyacyl-[ACP] + NADP(+) = a 3-oxoacyl-[ACP] + NADPH + H(+) [RHEA:17397]
Member: beta-ketoacyl-[acyl-carrier-protein] synthase I (EC 2.3.1.41); beta-ketoacyl-[acyl-carrier-protein] synthase II (EC 2.3.1.179). Genes: fabF (SCD_n01531, S6AC81)
  a fatty acyl-[ACP] + malonyl-[ACP] + H(+) = a 3-oxoacyl-[ACP] + holo-[ACP] + CO2 [RHEA:22836]
  (9Z)-hexadecenoyl-[ACP] + malonyl-[ACP] + H(+) = 3-oxo-(11Z)-octadecenoyl-[ACP] + holo-[ACP] + CO2 [RHEA:55040]
Other members. Genes: accB (SCD_n02786, S6AB85), acpP (SCD_n01532, S6AL46)

Pathway: fatty acid biosynthesis (lipid metabolism) in Sulfuricella denitrificans skB26.
